Malonyl-CoA biosynthesis in Staphylococcus xylosus

Class: Lipid metabolism. Proteins placed by automatic annotation (unreviewed entries).

Sub-pathway: malonyl-CoA from acetyl-CoA
Step 1 of 1: acetyl-CoA carboxytransferase (EC 2.1.3.15). Genes: accA (FEZ53_05735, A7KJH0)
  N(6)-carboxybiotinyl-L-lysyl-[protein] + acetyl-CoA = N(6)-biotinyl-L-lysyl-[protein] + malonyl-CoA [RHEA:54728]
